A KEGG organism pathway
Organism: Brachybacterium huguangmaarense (Prokaryotes > Bacteria > Actinomycetota > Brachybacterium)
Derived from the reference map by orthology, which does not show that the pathway is active here.

## Reaction sequence 1 (genes listed for only part of it)
Step 1: Acetyl-CoA <=> Malonyl-CoA. ATP + Acetyl-CoA + HCO3- <=> ADP + Orthophosphate + Malonyl-CoA (R00742, EC 6.4.1.2). Catalysed by acetyl-CoA/propionyl-CoA/long-chain acyl-CoA carboxylase, biotin carboxylase, biotin carboxyl carrier protein: BRM3_08405.
Step 2: Malonyl-CoA => Malonyl-[acyl-carrier protein]. Malonyl-CoA + Acyl-carrier protein <=> CoA + Malonyl-[acyl-carrier protein] (R01626, EC 2.3.1.39). Catalysed by [acyl-carrier-protein] S-malonyltransferase: BRM3_11360.
Step 3: From the substrate of step 1: Acetyl-CoA => Acetyl-[acyl-carrier protein]. Reaction R01624. No gene is listed for this step.
Step 4: Acetyl-[acyl-carrier protein] + Malonyl-[acyl-carrier protein] => Acetoacetyl-[acp]. Acetyl-[acyl-carrier protein] + Malonyl-[acyl-carrier protein] <=> Acetoacetyl-[acp] + CO2 + Acyl-carrier protein (R04355, EC 2.3.1.179). Catalysed by 3-oxoacyl-[acyl-carrier-protein] synthase II: BRM3_11345.
* Alternative to steps 3-4: Acetyl-CoA + Malonyl-[acyl-carrier protein] => Acetoacetyl-[acp]. Acetyl-CoA + Malonyl-[acyl-carrier protein] <=> Acetoacetyl-[acp] + CoA + CO2 (R10707, EC 2.3.1.180). Catalysed by 3-oxoacyl-[acyl-carrier-protein] synthase III: BRM3_11355.

## Further reactions
* Acetoacetyl-[acp] <=> (3R)-3-Hydroxybutanoyl-[acyl-carrier protein]. (3R)-3-Hydroxybutanoyl-[acyl-carrier protein] + NADP+ <=> Acetoacetyl-[acp] + NADPH + H+ (R04533, EC 1.1.1.100). Catalysed by 3-oxoacyl-[acyl-carrier protein] reductase: BRM3_04615, BRM3_12035, BRM3_00535, BRM3_09350.
* Butyryl-[acp] + Malonyl-[acyl-carrier protein] => 3-Oxohexanoyl-[acp]. Butyryl-[acp] + Malonyl-[acyl-carrier protein] <=> 3-Oxohexanoyl-[acp] + CO2 + Acyl-carrier protein (R04952, EC 2.3.1.179). Catalysed by 3-oxoacyl-[acyl-carrier-protein] synthase II: BRM3_11345.
* 3-Oxohexanoyl-[acp] <=> (3R)-3-Hydroxyhexanoyl-[acyl-carrier protein]. (3R)-3-Hydroxyhexanoyl-[acyl-carrier protein] + NADP+ <=> 3-Oxohexanoyl-[acp] + NADPH + H+ (R04953, EC 1.1.1.100). Catalysed by 3-oxoacyl-[acyl-carrier protein] reductase: BRM3_04615, BRM3_12035, BRM3_00535, BRM3_09350.
* Hexanoyl-[acp] + Malonyl-[acyl-carrier protein] => 3-Oxooctanoyl-[acp]. Hexanoyl-[acp] + Malonyl-[acyl-carrier protein] <=> 3-Oxooctanoyl-[acp] + CO2 + Acyl-carrier protein (R04957, EC 2.3.1.179). Catalysed by 3-oxoacyl-[acyl-carrier-protein] synthase II: BRM3_11345.
* 3-Oxooctanoyl-[acp] <=> (3R)-3-Hydroxyoctanoyl-[acyl-carrier protein]. (3R)-3-Hydroxyoctanoyl-[acyl-carrier protein] + NADP+ <=> 3-Oxooctanoyl-[acp] + NADPH + H+ (R04536, EC 1.1.1.100). Catalysed by 3-oxoacyl-[acyl-carrier protein] reductase: BRM3_04615, BRM3_12035, BRM3_00535, BRM3_09350.
* Octanoyl-[acp] + Malonyl-[acyl-carrier protein] => 3-Oxodecanoyl-[acp]. Octanoyl-[acp] + Malonyl-[acyl-carrier protein] <=> 3-Oxodecanoyl-[acp] + CO2 + Acyl-carrier protein (R04960, EC 2.3.1.179). Catalysed by 3-oxoacyl-[acyl-carrier-protein] synthase II: BRM3_11345.
* 3-Oxodecanoyl-[acp] <=> (3R)-3-Hydroxydecanoyl-[acyl-carrier protein]. (3R)-3-Hydroxydecanoyl-[acyl-carrier protein] + NADP+ <=> 3-Oxodecanoyl-[acp] + NADPH (R04534, EC 1.1.1.100). Catalysed by 3-oxoacyl-[acyl-carrier protein] reductase: BRM3_04615, BRM3_12035, BRM3_00535, BRM3_09350.
* Decanoyl-[acp] + Malonyl-[acyl-carrier protein] => 3-Oxododecanoyl-[acp]. Decanoyl-[acp] + Malonyl-[acyl-carrier protein] <=> 3-Oxododecanoyl-[acp] + CO2 + Acyl-carrier protein (R04963, EC 2.3.1.179). Catalysed by 3-oxoacyl-[acyl-carrier-protein] synthase II: BRM3_11345.
* 3-Oxododecanoyl-[acp] <=> (3R)-3-Hydroxydodecanoyl-[acyl-carrier protein]. (3R)-3-Hydroxydodecanoyl-[acyl-carrier protein] + NADP+ <=> 3-Oxododecanoyl-[acp] + NADPH + H+ (R04964, EC 1.1.1.100). Catalysed by 3-oxoacyl-[acyl-carrier protein] reductase: BRM3_04615, BRM3_12035, BRM3_00535, BRM3_09350.
* Dodecanoyl-[acyl-carrier protein] + Malonyl-[acyl-carrier protein] => 3-Oxotetradecanoyl-[acp]. Dodecanoyl-[acyl-carrier protein] + Malonyl-[acyl-carrier protein] <=> 3-Oxotetradecanoyl-[acp] + CO2 + Acyl-carrier protein (R04726, EC 2.3.1.179). Catalysed by 3-oxoacyl-[acyl-carrier-protein] synthase II: BRM3_11345.
* 3-Oxotetradecanoyl-[acp] <=> (3R)-3-Hydroxytetradecanoyl-[acyl-carrier protein]. (3R)-3-Hydroxytetradecanoyl-[acyl-carrier protein] + NADP+ <=> 3-Oxotetradecanoyl-[acp] + NADPH + H+ (R04566, EC 1.1.1.100). Catalysed by 3-oxoacyl-[acyl-carrier protein] reductase: BRM3_04615, BRM3_12035, BRM3_00535, BRM3_09350.
* Tetradecanoyl-[acp] + Malonyl-[acyl-carrier protein] => 3-Oxohexadecanoyl-[acp]. Tetradecanoyl-[acp] + Malonyl-[acyl-carrier protein] <=> 3-Oxohexadecanoyl-[acp] + CO2 + Acyl-carrier protein (R04968, EC 2.3.1.179). Catalysed by 3-oxoacyl-[acyl-carrier-protein] synthase II: BRM3_11345.
* 3-Oxohexadecanoyl-[acp] <=> (3R)-3-Hydroxypalmitoyl-[acyl-carrier protein]. (3R)-3-Hydroxypalmitoyl-[acyl-carrier protein] + NADP+ <=> 3-Oxohexadecanoyl-[acp] + NADPH + H+ (R04543, EC 1.1.1.100). Catalysed by 3-oxoacyl-[acyl-carrier protein] reductase: BRM3_04615, BRM3_12035, BRM3_00535, BRM3_09350.
* Hexadecanoic acid => Palmitoyl-CoA. ATP + Hexadecanoic acid + CoA <=> AMP + Palmitoyl-CoA + Diphosphate (R01280, EC 6.2.1.3). Catalysed by long-chain-fatty-acid---CoA ligase: BRM3_09400, BRM3_12955.
* Acyl-[acyl-carrier protein] + Malonyl-[acyl-carrier protein] => 3-Oxoacyl-[acyl-carrier protein]. Acyl-[acyl-carrier protein] + Malonyl-[acyl-carrier protein] <=> 3-Oxoacyl-[acyl-carrier protein] + CO2 + Acyl-carrier protein (R02768, EC 2.3.1.179). Catalysed by 3-oxoacyl-[acyl-carrier-protein] synthase II: BRM3_11345.
* 3-Oxoacyl-[acyl-carrier protein] <=> (3R)-3-Hydroxyacyl-[acyl-carrier protein]. (3R)-3-Hydroxyacyl-[acyl-carrier protein] + NADP+ <=> 3-Oxoacyl-[acyl-carrier protein] + NADPH + H+ (R02767, EC 1.1.1.100). Catalysed by 3-oxoacyl-[acyl-carrier protein] reductase: BRM3_04615, BRM3_12035, BRM3_00535, BRM3_09350.
* Hexadecanoyl-[acp] + Malonyl-[acyl-carrier protein] => 3-Oxostearoyl-[acp]. Hexadecanoyl-[acp] + Malonyl-[acyl-carrier protein] <=> 3-Oxostearoyl-[acp] + Acyl-carrier protein + CO2 (R07762, EC 2.3.1.179). Catalysed by 3-oxoacyl-[acyl-carrier-protein] synthase II: BRM3_11345.
* 3-Oxostearoyl-[acp] <=> (3R)-3-Hydroxyoctadecanoyl-[acyl-carrier protein]. 3-Oxostearoyl-[acp] + NADPH + H+ <=> (3R)-3-Hydroxyoctadecanoyl-[acyl-carrier protein] + NADP+ (R07763, EC 1.1.1.100). Catalysed by 3-oxoacyl-[acyl-carrier protein] reductase: BRM3_04615, BRM3_12035, BRM3_00535, BRM3_09350.
* Long-chain fatty acid => Long-chain acyl-CoA. ATP + Long-chain fatty acid + CoA <=> AMP + Diphosphate + Long-chain acyl-CoA (R00390, EC 6.2.1.3). Catalysed by long-chain-fatty-acid---CoA ligase: BRM3_09400, BRM3_12955.

## Other genes on the map
* BRM3_11350: acyl carrier protein [K02078]

Name of this pathway: Fatty acid biosynthesis - Brachybacterium huguangmaarense
KEGG pathway bhq00061
Class: Metabolism > Lipid metabolism

## Modules complete in this genome
* beta-Oxidation, acyl-CoA synthesis (M00086)
